L-valine biosynthesis in Alteribacillus bidgolensis

Class: Amino-acid biosynthesis. Proteins placed by automatic annotation (unreviewed entries).

Sub-pathway: L-valine from pyruvate
Step 1 of 4: acetolactate synthase (EC 2.2.1.6). Genes: SAMN05216352_102495 (A0A1G8F2N1), SAMN05216352_102494 (A0A1G8F2T5)
  2 pyruvate + H(+) = (2S)-2-acetolactate + CO2 [RHEA:25249]
Step 2 of 4: ketol-acid reductoisomerase (NADP(+)) (EC 1.1.1.86); ketol-acid reductoisomerase [NAD(P)(+)] (EC 1.1.1.383). Genes: ilvC (SAMN05216352_102496, A0A1G8F2J5)
  (2R)-2,3-dihydroxy-3-methylbutanoate + NADP(+) = (2S)-2-acetolactate + NADPH + H(+) [RHEA:22068]
  (2R,3R)-2,3-dihydroxy-3-methylpentanoate + NADP(+) = (S)-2-ethyl-2-hydroxy-3-oxobutanoate + NADPH + H(+) [RHEA:13493]
Step 3 of 4: dihydroxy-acid dehydratase (EC 4.2.1.9). Genes: ilvD (SAMN05216352_102201, A0A1G8EF57)
  (2R)-2,3-dihydroxy-3-methylbutanoate = 3-methyl-2-oxobutanoate + H2O [RHEA:24809]
  (2R,3R)-2,3-dihydroxy-3-methylpentanoate = (S)-3-methyl-2-oxopentanoate + H2O [RHEA:27694]
Step 4 of 4: branched-chain-amino-acid transaminase (EC 2.6.1.42). Genes: SAMN05216352_10410 (A0A1G8GXF0)
  L-leucine + 2-oxoglutarate = 4-methyl-2-oxopentanoate + L-glutamate [RHEA:18321]
  L-valine + 2-oxoglutarate = 3-methyl-2-oxobutanoate + L-glutamate [RHEA:24813]
  L-isoleucine + 2-oxoglutarate = (S)-3-methyl-2-oxopentanoate + L-glutamate [RHEA:24801]
Step 4 of 4: branched-chain-amino-acid transaminase (EC 2.6.1.42). Genes: ilvE (SAMN05216352_102492, A0A1G8F2D6)
  L-isoleucine + 2-oxoglutarate = (S)-3-methyl-2-oxopentanoate + L-glutamate [RHEA:24801]
  L-valine + 2-oxoglutarate = 3-methyl-2-oxobutanoate + L-glutamate [RHEA:24813]
  L-leucine + 2-oxoglutarate = 4-methyl-2-oxopentanoate + L-glutamate [RHEA:18321]
